C27B7.7
Organism: Caenorhabditis elegans
Protein name: Ig-like and fibronectin type-III domain-containing protein C27B7.7

Ligands in cell-cell communication lists:
unc-6 (Netrin unc-6): listed by Armingol 2022; Cell migration; secreted; Netrin (dorsal-ventral) to Ig domain - Receptor; putative based on literature